Organism: Algoriphagus alkaliphilus. Proteins placed by automatic annotation (unreviewed entries).

Member: tRNA-guanosine(34) preQ1 transglycosylase (EC 2.4.2.29). Genes: tgt (SAMN03080617_01304, A0A1G5WSB9)
  7-aminomethyl-7-carbaguanine + guanosine(34) in tRNA = 7-aminomethyl-7-carbaguanosine(34) in tRNA + guanine [RHEA:24104]
Member: S-adenosylmethionine:tRNA ribosyltransferase-isomerase (EC 2.4.99.17). Genes: queA (SAMN03080617_01081, A0A1G5WF48), queA (SAMN03080617_02527, A0A1G5YGR7)
  7-aminomethyl-7-carbaguanosine(34) in tRNA + S-adenosyl-L-methionine = epoxyqueuosine(34) in tRNA + adenine + L-methionine + 2 H(+) [RHEA:32155]
Member: epoxyqueuosine reductase (EC 1.17.99.6). Genes: queG (SAMN03080617_04299, A0A1G5ZQI7)
  epoxyqueuosine(34) in tRNA + AH2 = queuosine(34) in tRNA + A + H2O [RHEA:32159]

Pathway: tRNA-queuosine biosynthesis (trna modification) in Algoriphagus alkaliphilus.
